Adenosylcobalamin biosynthesis in Limisphaera ngatamarikiensis

Class: Cofactor biosynthesis. Proteins placed by automatic annotation (unreviewed entries).

Sub-pathway: adenosylcobalamin from cob(II)yrinate a,c-diamide
Step 2 of 7: corrinoid adenosyltransferase (EC 2.5.1.17). Genes: G4L39_08935 (A0A6M1RPR5)
  2 cob(II)alamin + reduced [electron-transfer flavoprotein] + 2 ATP = 2 adenosylcob(III)alamin + 2 triphosphate + oxidized [electron-transfer flavoprotein] + 3 H(+) [RHEA:28671]
  2 cob(II)yrinate a,c diamide + reduced [electron-transfer flavoprotein] + 2 ATP = 2 adenosylcob(III)yrinate a,c-diamide + 2 triphosphate + oxidized [electron-transfer flavoprotein] + 3 H(+) [RHEA:11528]
